Amino acid metabolism > amino acid degradation > branched-chain amino acids > valine
Solanum lycopersicum, MapMan bin assignment (MapMan store resource 539)

Identifier: 4.6.7.6
Parent bin: Amino acid metabolism > amino acid degradation > branched-chain amino acids
Child terms with annotated genes: Amino acid metabolism > amino acid degradation > branched-chain amino acids > valine > 3-hydroxyisobutyrate dehydrogenase (HDH) (1); Amino acid metabolism > amino acid degradation > branched-chain amino acids > valine > methylmalonate-semialdehyde dehydrogenase (MMSD) (1)

Amino acid metabolism > amino acid degradation > branched-chain amino acids > valine > 3-hydroxyisobutyrate dehydrogenase (HDH) (1):
LOC101265687

Amino acid metabolism > amino acid degradation > branched-chain amino acids > valine > methylmalonate-semialdehyde dehydrogenase (MMSD) (1):
ALDH6B2
